Ascorbate and aldarate metabolism - Histophilus somni 2336
KEGG pathway hsm00053
Organism: Histophilus somni 2336 (Prokaryotes > Bacteria > other Gammaproteobacteria > Histophilus)
Genes are placed on KEGG's reference pathway by orthology. The organism may not use every step.
Class: Metabolism > Carbohydrate metabolism

## Ascorbate degradation, ascorbate => D-xylulose-5P (module M00550, partly present)
(1) Ascorbate => L-Ascorbate 6-phosphate. Reaction R07671. No gene is listed for this step.
(2) L-Ascorbate 6-phosphate => 3-Dehydro-L-gulonate 6-phosphate. Reaction R07677. No gene is listed for this step.
(3) 3-Dehydro-L-gulonate 6-phosphate => L-Xylulose 5-phosphate. 3-Dehydro-L-gulonate 6-phosphate + H+ <=> L-Xylulose 5-phosphate + CO2 (R07125, EC 4.1.1.85). Catalysed by 3-dehydro-L-gulonate-6-phosphate decarboxylase: HSM_1238.
(4) L-Xylulose 5-phosphate => L-Ribulose 5-phosphate. L-Ribulose 5-phosphate <=> L-Xylulose 5-phosphate (R03244, EC 5.1.3.22). Catalysed by L-ribulose-5-phosphate 3-epimerase: HSM_1239.
(5) L-Ribulose 5-phosphate <=> D-Xylulose 5-phosphate (R05850, EC 5.1.3.4). Catalysed by L-ribulose-5-phosphate 4-epimerase: HSM_1240.

## Further reactions
  beta-D-Glucuronoside => D-Glucuronate. H2O + beta-D-Glucuronoside <=> D-Glucuronate + Alcohol (R01478, EC 3.2.1.31). Catalysed by beta-glucuronidase: HSM_0285.
  L-Gulonate <=> L-Gulono-1,4-lactone. L-Gulono-1,4-lactone + H2O <=> L-Gulonate (R02933, EC 3.1.1.17). Catalysed by gluconolactonase: HSM_1233.
  3-Dehydro-L-gulonate <=> (4R,5S)-4,5,6-Trihydroxy-2,3-dioxohexanoate. 3-Dehydro-L-gulonate + NAD+ <=> (4R,5S)-4,5,6-Trihydroxy-2,3-dioxohexanoate + NADH + H+ (R02637, EC 1.1.1.130). Catalysed by 3-dehydro-L-gulonate 2-dehydrogenase: HSM_1226.
  3-Dehydro-L-gulonate <=> (4R,5S)-4,5,6-Trihydroxy-2,3-dioxohexanoate. 3-Dehydro-L-gulonate + NADP+ <=> (4R,5S)-4,5,6-Trihydroxy-2,3-dioxohexanoate + NADPH + H+ (R02639, EC 1.1.1.130). Catalysed by 3-dehydro-L-gulonate 2-dehydrogenase: HSM_1226.
  3-Dehydro-L-gulonate => 3-Dehydro-L-gulonate 6-phosphate. 3-Dehydro-L-gulonate + ATP <=> 3-Dehydro-L-gulonate 6-phosphate + ADP (R07127, EC 2.7.1.53). Catalysed by L-xylulokinase: HSM_1237.

## Compounds on the reference map, across all species
Pyruvate; 2-Oxoglutarate; UDP-glucose; Ascorbate; GDP-mannose; myo-Inositol; UDP-glucuronate; D-Glucuronate; D-Arabinose; D-Xylulose 5-phosphate; L-Arabinose; D-Galacturonate; 2,5-Dioxopentanoate; L-Arabinonate; D-Tagaturonate; UDP-D-galacturonate; 3-Dehydro-L-gulonate; D-Arabinono-1,4-lactone; 5-Dehydro-4-deoxy-D-glucarate; 2-Dehydro-3-deoxy-L-arabinonate; L-Gulonate; D-Glucarate; D-Arabinonate; D-Galactarate; L-Gulono-1,4-lactone; Monodehydroascorbate; L-Ribulose 5-phosphate; L-Arabinono-1,4-lactone; L-Galactono-1,4-lactone; 2-Hydroxy-3-oxopropanoate; Threonate; L-Galactose; GDP-L-galactose; D-Glucuronolactone; beta-D-Glucuronoside; 3-Dehydro-L-threonate; L-xylo-Hexulonolactone; L-Xylulose 5-phosphate; 2-Dehydro-3-deoxy-D-xylonate; 2-Dehydro-3-deoxy-D-glucarate; 1-Phospho-alpha-D-galacturonate; (4R,5S)-4,5,6-Trihydroxy-2,3-dioxohexanoate; D-Glucuronate 1-phosphate; L-Xylonate; L-Lyxonate; Dehydroascorbate; Dehydro-D-arabinono-1,4-lactone; 3-Dehydro-L-gulonate 6-phosphate; L-Gulose; L-Gulose 1-phosphate; GDP-L-gulose; beta-L-Galactose 1-phosphate; L-Galactonate; L-Ascorbate 6-phosphate; D-Galactaro-1,5-lactone; D-Galactaro-1,4-lactone; L-Galactono-1,5-lactone

## Related pathways
  Citrate cycle (TCA cycle); Pentose and glucuronate interconversions; Fructose and mannose metabolism; Amino sugar and nucleotide sugar metabolism; Glyoxylate and dicarboxylate metabolism
